Organism: Haloferula luteola. Proteins placed by automatic annotation (unreviewed entries).

Sub-pathway: menaquinol from 1,4-dihydroxy-2-naphthoate
Step 1 of 2: 1,4-dihydroxy-2-naphthoate polyprenyltransferase (EC 2.5.1.74). Genes: menA (HNR46_002942, A0A840VAW8)
  an all-trans-polyprenyl diphosphate + 1,4-dihydroxy-2-naphthoate + H(+) = a 2-demethylmenaquinol + CO2 + diphosphate [RHEA:26478]
Step 2 of 2: demethylmenaquinone methyltransferase (EC 2.1.1.163). Genes: menG (HNR46_002865, A0A840V2U4)
  a 2-demethylmenaquinol + S-adenosyl-L-methionine = a menaquinol + S-adenosyl-L-homocysteine + H(+) [RHEA:42640]

Not placed at a step:
Member: 1,4-dihydroxy-2-naphthoyl-CoA synthase (EC 4.1.3.36). Genes: menB (HNR46_002943, A0A840V3V8)
  2-succinylbenzoyl-CoA + H(+) = 1,4-dihydroxy-2-naphthoyl-CoA + H2O [RHEA:26562]

Pathway: menaquinone biosynthesis (quinol/quinone metabolism) in Haloferula luteola.
